Arginine biosynthesis in Vaginimicrobium propionicum Marseille-P3275T

Genome GCF_900155645.1 (Actinomycetota); 10 of 12 orthologous groups present.

- ArgJ, Glutamate N-acetyltransferase (ornithine transacetylase) (COG1364; EC 2.3.1.1;EC 2.3.1.35): CZ356_RS04665 (WP_076388916.1, 388 aa)
  L-glutamate + acetyl-CoA = N-acetyl-L-glutamate + CoA + H(+); N(2)-acetyl-L-ornithine + L-glutamate = N-acetyl-L-glutamate + L-ornithine
- ArgB, N-acetylglutamate kinase (COG0548; EC 2.7.2.8): CZ356_RS04660 (WP_231994826.1, 302 aa)
  N-acetyl-L-glutamate + ATP = N-acetyl-L-glutamyl 5-phosphate + ADP
- ArgC, N-acetyl-gamma-glutamylphosphate reductase (COG0002; EC 1.2.1.38): CZ356_RS04670 (WP_076388917.1, 341 aa)
  N-acetyl-L-glutamate 5-semialdehyde + phosphate + NADP(+) = N-acetyl-L-glutamyl 5-phosphate + NADPH + H(+)
- ArgD, Acetylornithine aminotransferase (COG4992; EC 2.6.1.11;EC 2.6.1.17): CZ356_RS04655 (WP_076388915.1, 399 aa)
  N(2)-acetyl-L-ornithine + 2-oxoglutarate = N-acetyl-L-glutamate 5-semialdehyde + L-glutamate; N-succinyl-(2S,6S)-2,6-diaminopimelate + 2-oxoglutarate = (S)-2-succinylamino-6-oxoheptanedioate + L-glutamate
- ArgE, Acetylornithine deacetylase (COG0624; EC 3.5.1.16): CZ356_RS08250 (WP_076389474.1, 447 aa)
  N(2)-acetyl-L-ornithine + H2O = L-ornithine + acetate
- CarA, Carbamoylphosphate synthase small subunit (COG0505; EC 6.3.5.5): CZ356_RS02025 (WP_076388292.1, 374 aa)
  hydrogencarbonate + L-glutamine + 2 ATP + H2O = carbamoyl phosphate + L-glutamate + 2 ADP + phosphate + 2 H(+)
- CarB, Carbamoylphosphate synthase large subunit (COG0458; EC 6.3.5.5): CZ356_RS02030 (WP_076388294.1, 1106 aa)
  hydrogencarbonate + L-glutamine + 2 ATP + H2O = carbamoyl phosphate + L-glutamate + 2 ADP + phosphate + 2 H(+)
- ArgF, Ornithine carbamoyltransferase (COG0078; EC 2.1.3.3): CZ356_RS06780 (WP_162272877.1, 304 aa), CZ356_RS07085 (WP_076389286.1, 331 aa)
  carbamoyl phosphate + L-ornithine = L-citrulline + phosphate + H(+)
- ArgG, Argininosuccinate synthase (COG0137; EC 6.3.4.5): CZ356_RS07405 (WP_173818533.1, 476 aa)
  L-citrulline + L-aspartate + ATP = 2-(N(omega)-L-arginino)succinate + AMP + diphosphate + H(+)
- ArgH, Argininosuccinate lyase (COG0165; EC 4.3.2.1): CZ356_RS04645 (WP_083655490.1, 479 aa)
  2-(N(omega)-L-arginino)succinate = fumarate + L-arginine
Not found in this genome: ArgA (COG1246), ArgD (COG0160)
